Glutathione metabolism - Magnolia sinica
KEGG pathway msin00480
Organism: Magnolia sinica (Eukaryotes > Plants > other Core angiosperms > Magnolia family)
Derived from the reference map by orthology, which does not show that the pathway is active here.
Class: Metabolism > Metabolism of other amino acids

Glutathione biosynthesis, glutamate => glutathione (module M00118, complete in this genome)
(1) L-Glutamate => gamma-L-Glutamyl-L-cysteine. ATP + L-Glutamate + L-Cysteine <=> ADP + Orthophosphate + gamma-L-Glutamyl-L-cysteine (R00894, EC 6.3.2.2). Catalysed by glutamate---cysteine ligase: 131231953.
(2) gamma-L-Glutamyl-L-cysteine => Glutathione. ATP + gamma-L-Glutamyl-L-cysteine + Glycine <=> ADP + Orthophosphate + Glutathione (R00497, EC 6.3.2.3). Catalysed by glutathione synthase: 131226159.

Further reactions
* gamma-L-Glutamyl-L-cysteine => L-Cysteine + 5-Oxoproline. gamma-L-Glutamyl-L-cysteine <=> 5-Oxoproline + L-Cysteine (R02743, EC 4.3.2.9). Catalysed by gamma-glutamylcyclotransferase, plant: 131242520, 131217559.
* 5-Oxoproline => L-Glutamate. ATP + 5-Oxoproline + 2 H2O <=> ADP + Orthophosphate + L-Glutamate (R00251, EC 3.5.2.9). Catalysed by 5-oxoprolinase (ATP-hydrolysing): 131243650.
* NADPH + Glutathione disulfide => NADP+ + Glutathione. 2 Glutathione + NADP+ <=> Glutathione disulfide + NADPH + H+ (R00115, EC 1.8.1.7). Catalysed by glutathione reductase (NADPH): 131248965, 131240473, 131245827.
* Glutathione => Glutathione disulfide. Hydrogen peroxide + 2 Glutathione <=> Glutathione disulfide + 2 H2O (R00274, EC 1.11.1.9). Catalysed by glutathione peroxidase: 131226117, 131240074, 131256923, 131230321, 131230322, 131230323, 131230325, 131230326.
* Glutathione => Cys-Gly + L-Glutamate. Glutathione + H2O <=> Cys-Gly + L-Glutamate (R00494, EC 3.4.19.13). Catalysed by gamma-glutamyltranspeptidase / glutathione hydrolase / leukotriene-C4 hydrolase: 131251391, 131242186.
* Cys-Gly => Glycine + L-Cysteine. Cys-Gly + H2O <=> L-Cysteine + Glycine (R00899, EC 3.4.11.1, 3.4.11.2). Catalysed by leucyl aminopeptidase: 131256961, 131217001, 131217002; aminopeptidase N: 131230214.
* Glutathione <=> Glutathione disulfide. Dehydroascorbate + 2 Glutathione <=> Glutathione disulfide + Ascorbate (R01108, EC 1.8.5.1). Catalysed by glutathione dehydrogenase/transferase: 131251438, 131253021, 131243575.
* Glutathione + L-Amino acid => (5-L-Glutamyl)-L-amino acid + Cys-Gly. Glutathione + L-Amino acid <=> Cys-Gly + (5-L-Glutamyl)-L-amino acid (R01262, EC 2.3.2.2). Catalysed by gamma-glutamyltranspeptidase / glutathione hydrolase / leukotriene-C4 hydrolase: 131251391, 131242186.
* (5-L-Glutamyl)-L-amino acid <=> 5-Oxoproline + L-Amino acid (R03749, EC 4.3.2.9). Catalysed by gamma-glutamylcyclotransferase, plant: 131242520, 131217559.
* RX + Glutathione => R-S-Glutathione. RX + Glutathione <=> Halide + R-S-Glutathione (R03522, EC 2.5.1.18). Catalysed by glutathione S-transferase: 131219887, 131220710, 131220711, 131220712, 131220713, 131220714, 131220715, 131220716, 131220717, 131220719, 131220722, 131220723, 131220724, 131250744, 131222705, 131222706, 131237990, 131237991, 131251145, 131251168, 131251169, 131251396, 131251398, 131251428, 131223991, 131224911, 131253123, 131253124, 131253126, 131253127, 131226749, 131226761, 131226762, 131227172, 131227267, 131227334, 131227509, 131227510, 131227511, 131227612, 131227613, 131228052, 131257517, 131242104, 131258322, 131230329, 131230330, 131230421, 131230743, 131230780, 131242853, 131242856, 131242866, 131231467, 131231587, 131242883, 131243076, 131243095, 131231843, 131231844, 131231845, 131231846, 131231854, 131244328; glutathione dehydrogenase/transferase: 131251438, 131253021, 131243575.
* R-S-Glutathione => R-S-Cysteinylglycine + L-Glutamate. R-S-Glutathione + H2O <=> R-S-Cysteinylglycine + L-Glutamate (R03916, EC 2.3.2.2). Catalysed by gamma-glutamyltranspeptidase / glutathione hydrolase / leukotriene-C4 hydrolase: 131251391, 131242186.
* R-S-Cysteinylglycine => S-Substituted L-cysteine + Glycine. R-S-Cysteinylglycine + H2O <=> S-Substituted L-cysteine + Glycine (R04951, EC 3.4.11.1, 3.4.11.2). Catalysed by leucyl aminopeptidase: 131256961, 131217001, 131217002; aminopeptidase N: 131230214.
* Glutathione => Glutathione disulfide. 2 Glutathione + ROOH <=> Glutathione disulfide + H2O + ROH (R12578, EC 1.11.1.27). Catalysed by peroxiredoxin 6: 131225642.
* Tryparedoxin => Tryparedoxin disulfide. 2'-Deoxyribonucleoside diphosphate + Tryparedoxin disulfide + H2O <=> Ribonucleoside diphosphate + Tryparedoxin (R08363, EC 1.17.4.1). Catalysed by ribonucleoside-diphosphate reductase subunit M1: 131236137, 131225021, 131242469; ribonucleoside-diphosphate reductase subunit M2: 131239492, 131226126, 131246786.
* Trypanothione => Trypanothione disulfide. 2'-Deoxyribonucleoside diphosphate + Trypanothione disulfide + H2O <=> Ribonucleoside diphosphate + Trypanothione (R08364, EC 1.17.4.1). Catalysed by ribonucleoside-diphosphate reductase subunit M1: 131236137, 131225021, 131242469; ribonucleoside-diphosphate reductase subunit M2: 131239492, 131226126, 131246786.
* NADP+ => NADPH. Isocitrate + NADP+ <=> 2-Oxoglutarate + CO2 + NADPH + H+ (R00267, EC 1.1.1.42). Catalysed by isocitrate dehydrogenase: 131240875, 131240876, 131234448.
* NADP+ => NADPH. 6-Phospho-D-gluconate + NADP+ <=> D-Ribulose 5-phosphate + CO2 + NADPH + H+ (R01528, EC 1.1.1.44). Catalysed by 6-phosphogluconate dehydrogenase: 131255632, 131226632, 131258002.
* NADP+ => NADPH. beta-D-Glucose 6-phosphate + NADP+ <=> D-Glucono-1,5-lactone 6-phosphate + NADPH + H+ (R02736, EC 1.1.1.363, 1.1.1.49). Catalysed by glucose-6-phosphate 1-dehydrogenase: 131219459, 131248812, 131239442, 131224842, 131239886, 131246247, 131246731.
* Ascorbate => Dehydroascorbate. Ascorbate + Hydrogen peroxide <=> Dehydroascorbate + 2 H2O (R00644, EC 1.11.1.11). Catalysed by L-ascorbate peroxidase: 131236620, 131223134, 131251334, 131239642, 131253258, 131229519.
* L-Ornithine => Putrescine. L-Ornithine <=> Putrescine + CO2 (R00670, EC 4.1.1.17). Catalysed by ornithine decarboxylase: 131219967, 131237206, 131243218.
* Putrescine => Spermidine. S-Adenosylmethioninamine + Putrescine <=> 5'-Methylthioadenosine + Spermidine (R01920, EC 2.5.1.16). Catalysed by spermidine synthase: 131255565, 131241237.
* Cadaverine => Aminopropylcadaverine. S-Adenosylmethioninamine + Cadaverine <=> 5'-Methylthioadenosine + Aminopropylcadaverine (R08359, EC 2.5.1.16). Catalysed by spermidine synthase: 131255565, 131241237.

Modules complete in this genome
* Glutathione biosynthesis, glutamate => glutathione (M00118)
